Organism: Puniceicoccus CR14, genome GCF_033100135.1 (Verrucomicrobiota); 9 of 12 orthologous groups of one pathway present.

- MetL1, Aspartate kinase (COG0527; EC 2.7.2.4): RZN69_RS01745 (WP_317834278.1, 404 aa)
  L-aspartate + ATP = 4-phospho-L-aspartate + ADP
- Asd, Aspartate-semialdehyde dehydrogenase (COG0136; EC 1.2.1.11): RZN69_RS22160 (WP_317833796.1, 340 aa)
  L-aspartate 4-semialdehyde + phosphate + NADP(+) = 4-phospho-L-aspartate + NADPH + H(+)
- DapA, 4-hydroxy-tetrahydrodipicolinate synthase (COG0329; EC 4.3.3.7): RZN69_RS10540 (WP_317836083.1, 296 aa)
  L-aspartate 4-semialdehyde + pyruvate = (2S,4S)-4-hydroxy-2,3,4,5-tetrahydrodipicolinate + H2O + H(+)
- DapB, 4-hydroxy-tetrahydrodipicolinate reductase (COG0289; EC 1.17.1.8): RZN69_RS10535 (WP_317836082.1, 243 aa)
  (1) (S)-2,3,4,5-tetrahydrodipicolinate + NAD(+) + H2O = (2S,4S)-4-hydroxy-2,3,4,5-tetrahydrodipicolinate + NADH + H(+). (2) (S)-2,3,4,5-tetrahydrodipicolinate + NADP(+) + H2O = (2S,4S)-4-hydroxy-2,3,4,5-tetrahydrodipicolinate + NADPH + H(+)
- DapF, Diaminopimelate epimerase (COG0253; EC 5.1.1.7): RZN69_RS04305 (WP_317834818.1, 279 aa)
  (2S,6S)-2,6-diaminopimelate = meso-2,6-diaminopimelate
- LysA, Diaminopimelate decarboxylase (COG0019; EC 4.1.1.20): RZN69_RS04930 (WP_317834944.1, 421 aa), RZN69_RS20160 (WP_317833206.1, 399 aa)
  meso-2,6-diaminopimelate + H(+) = L-lysine + CO2
- ARO8, 2-aminoadipate aminotransferase (COG1167; EC 2.6.1.39): RZN69_RS20720 (WP_317833392.1, 415 aa)
  L-2-aminoadipate + 2-oxoglutarate = 2-oxoadipate + L-glutamate
- LysX, LysW-2-aminoadipate ligase (COG0189; EC 6.3.2.43): RZN69_RS10120 (WP_317836000.1, 400 aa), RZN69_RS12085 (WP_317831220.1, 372 aa)
  [amino-group carrier protein]-C-terminal-L-glutamate + L-2-aminoadipate + ATP = [amino-group carrier protein]-C-terminal-N-(1,4-dicarboxybutan-1-yl)-L-glutamine + ADP + phosphate + H(+)
- Saccharopine reductase, EC 1.5.1.10 (COG1748): RZN69_RS21385 (WP_317833598.1, 406 aa)
Not found in this genome: DapD (COG2171), AbgB (COG1473), Lys2b (COG3320)

Pathway or system: Lysine biosynthesis.
